Galactose metabolism - Xylocopilactobacillus apis
KEGG pathway xak00052
Organism: Xylocopilactobacillus apis (Prokaryotes > Bacteria > Bacilli > Xylocopilactobacillus)
Derived from the reference map by orthology, which does not show that the pathway is active here.
Class: Metabolism > Carbohydrate metabolism

UDP-Gal biosynthesis, Gal => UDP-Gal (module M00554, complete in this genome):
Step 1: alpha-D-Galactose => alpha-D-Galactose 1-phosphate. ATP + alpha-D-Galactose <=> ADP + alpha-D-Galactose 1-phosphate (R01092, EC 2.7.1.6). Catalysed by galactokinase: galK (KIMC2_05320).
Step 2: alpha-D-Galactose 1-phosphate <=> UDP-alpha-D-galactose. UDP-glucose + alpha-D-Galactose 1-phosphate <=> D-Glucose 1-phosphate + UDP-alpha-D-galactose (R00955, EC 2.7.7.12). Catalysed by UDPglucose--hexose-1-phosphate uridylyltransferase: galT (KIMC2_05310).

Further reactions:
* UDP-alpha-D-galactose <=> UDP-glucose. UDP-glucose <=> UDP-alpha-D-galactose (R00291, EC 5.1.3.2). Catalysed by UDP-glucose 4-epimerase: KIMC2_17380, galE2 (KIMC2_19460).
* D-Galactonate => 2-Dehydro-3-deoxy-D-galactonate. D-Galactonate <=> 2-Dehydro-3-deoxy-D-galactonate + H2O (R03033, EC 4.2.1.6). Catalysed by galactonate dehydratase: KIMC2_19860.
* D-Tagatose 6-phosphate <=> D-Tagatose 1,6-bisphosphate. D-Tagatose 6-phosphate + ATP <=> D-Tagatose 1,6-bisphosphate + ADP (R03236, EC 2.7.1.11). Catalysed by 6-phosphofructokinase 1: pfkA (KIMC2_11130).
* D-Tagatose 1,6-bisphosphate <=> Glycerone phosphate + D-Glyceraldehyde 3-phosphate (R01069, EC 4.1.2.40). Catalysed by tagatose 1,6-diphosphate aldolase: lacD (KIMC2_01440).
* D-Tagatose 6-phosphate <=> D-Tagatose 1,6-bisphosphate. CTP + D-Tagatose 6-phosphate <=> CDP + D-Tagatose 1,6-bisphosphate (R03237, EC 2.7.1.11). Catalysed by 6-phosphofructokinase 1: pfkA.
* D-Tagatose 6-phosphate <=> D-Tagatose 1,6-bisphosphate. UTP + D-Tagatose 6-phosphate <=> UDP + D-Tagatose 1,6-bisphosphate (R03238, EC 2.7.1.11). Catalysed by 6-phosphofructokinase 1: pfkA.
* D-Tagatose 6-phosphate <=> D-Tagatose 1,6-bisphosphate. ITP + D-Tagatose 6-phosphate <=> IDP + D-Tagatose 1,6-bisphosphate (R03239, EC 2.7.1.11). Catalysed by 6-phosphofructokinase 1: pfkA.
* Galactitol => Galactitol 1-phosphate. Galactitol + Protein N(pi)-phospho-L-histidine <=> Galactitol 1-phosphate + Protein histidine (R05570, EC 2.7.1.200). Catalysed by galactitol PTS system EIIA component: KIMC2_16100, KIMC2_19890; galactitol PTS system EIIB component: KIMC2_16080, KIMC2_19880; galactitol PTS system EIIC component: KIMC2_16090, gatC_2 (KIMC2_19870).
* Lactose => alpha-D-Glucose + D-Galactose. Lactose + H2O <=> alpha-D-Glucose + D-Galactose (R01678, EC 3.2.1.23). Catalysed by beta-galactosidase: KIMC2_11900.
* alpha-D-Glucose <=> alpha-D-Glucose 6-phosphate. ATP + alpha-D-Glucose <=> ADP + alpha-D-Glucose 6-phosphate (R01786, EC 2.7.1.2). Catalysed by glucokinase: KIMC2_01210, KIMC2_08780.
* Galactan => D-Galactose. Galactan + H2O <=> D-Galactose + Galactan (R01105, EC 3.2.1.23). Catalysed by beta-galactosidase: KIMC2_11900.
* Sucrose => D-Glucose + D-Fructose. Sucrose + H2O <=> D-Fructose + D-Glucose (R00801, EC 3.2.1.10, 3.2.1.26). Catalysed by oligo-1,6-glucosidase: KIMC2_13460, KIMC2_16240; beta-fructofuranosidase: scrB-1 (KIMC2_13480), KIMC2_15330.
* Raffinose => Melibiose. Raffinose + H2O <=> Melibiose + D-Fructose (R02410, EC 3.2.1.26). Catalysed by beta-fructofuranosidase: scrB-1, KIMC2_15330.
* Stachyose => D-Gal alpha 1->6D-Gal alpha 1->6D-Glucose. Stachyose + H2O <=> D-Gal alpha 1->6D-Gal alpha 1->6D-Glucose + D-Fructose (R03635, EC 3.2.1.26). Catalysed by beta-fructofuranosidase: scrB-1, KIMC2_15330.
* D-Glucose 1-phosphate <=> UDP-glucose. UTP + D-Glucose 1-phosphate <=> Diphosphate + UDP-glucose (R00289, EC 2.7.7.9). Catalysed by UTP--glucose-1-phosphate uridylyltransferase: KIMC2_08990.
* D-Glucose 1-phosphate <=> alpha-D-Glucose 6-phosphate (R00959, EC 5.4.2.2). Catalysed by phosphoglucomutase: KIMC2_03800.
* D-Galactosamine 6-phosphate => D-Tagatose 6-phosphate. D-Galactosamine 6-phosphate + H2O <=> D-Tagatose 6-phosphate + Ammonia (R08365, EC 3.5.99.-). Catalysed by D-galactosamine 6-phosphate deaminase/isomerase: KIMC2_13350.

Modules complete in this genome:
* UDP-Gal biosynthesis, Gal => UDP-Gal (M00554)
